Lipid metabolism > glycerolipid metabolism > glycerolipid degradation > triacylglycerol lipase activities > monoacylglycerol lipase
Physcomitrium patens, MapMan bin assignment (MapMan store resource 542)

Identifier: 5.2.10.1.1
Parent bin: Lipid metabolism > glycerolipid metabolism > glycerolipid degradation > triacylglycerol lipase activities

Genes assigned to this bin (10):
- pp3c9_18050v3.1
- pp3c1_38030v3.1
- pp3c11_17960v3.1
- pp3c20_22080v3.1
- pp3c2_19690v3.1
- pp3c22_16960v3.1
- pp3c11_5550v3.1
- pp3c1_26750v3.1
- pp3c2_4420v3.1
- pp3c7_6500v3.1
